Polypeptide chain elongation in Sphaerisporangium siamense

Class: Protein biosynthesis. Proteins placed by automatic annotation (unreviewed entries).

Other members. Genes: efp (BJ982_006352, A0A7W7DGA8)
